A KEGG organism pathway
Organism: Juglans regia (English walnut) (Eukaryotes > Plants > Eudicots > Walnut family)
Derived from the reference map by orthology, which does not show that the pathway is active here.

Genes:
- 108990496: transcription initiation factor IIA large subunit-like [K03122]
- 109017786: transcription initiation factor IIA large subunit [K03122]
- 109011818: transcription initiation factor IIA subunit 2 [K03123]
- 109021167: transcription initiation factor IIA subunit 2 isoform X1 [K03123]
- 108987799: transcription initiation factor IIB-2-like [K03124]
- 108994662: transcription initiation factor IIB [K03124]
- 108997539: plant-specific TFIIB-related protein 1 [K03124]
- 109014312: transcription initiation factor IIB-2 [K03124]
- 109003679: TATA-box-binding protein [K03120]
- 109010375: TATA-box-binding protein-like isoform X2 [K03120]
- 109010417: transcription initiation factor TFIID subunit 1 isoform X1 [K03125; EC 2.3.1.48, 2.7.11.1]
- 108984299: transcription initiation factor TFIID subunit 2 isoform X1 [K03128]
- 109001652: transcription initiation factor TFIID subunit 7 [K03132]
- 109019362: transcription initiation factor TFIID subunit 7-like isoform X1 [K03132]
- 108990909: transcription initiation factor TFIID subunit 8 [K14649]
- 109016419: transcription initiation factor TFIID subunit 8-like [K14649]
- 109018375: transcription initiation factor TFIID subunit 8-like [K14649]
- 109002146: transcription initiation factor TFIID subunit 10 isoform X1 [K03134]
- 109005230: transcription initiation factor TFIID subunit 5 [K03130]
- 109013974: transcription initiation factor TFIID subunit 4b isoform X1 [K03129]
- 108983859: transcription initiation factor TFIID subunit 12 [K03126]
- 109001987: transcription initiation factor TFIID subunit 12b-like [K03126]
- 108984682: transcription initiation factor TFIID subunit 6-like [K03131]
- 109012647: transcription initiation factor TFIID subunit 6 isoform X1 [K03131]
- 109001979: transcription initiation factor TFIID subunit 9 [K03133]
- 109022313: transcription initiation factor TFIID subunit 9-like [K03133]
- 108981575: transcription initiation factor TFIID subunit 11-like [K03135]
- 109009050: transcription initiation factor TFIID subunit 11 [K03135]
- 109019421: transcription initiation factor TFIID subunit 13 [K03127]
- 118343798: transcription initiation factor TFIID subunit 13-like [K03127]
- 108990915: general transcription factor IIE subunit 1 isoform X1 [K03136]
- 108994329: general transcription factor IIE subunit 1-like isoform X1 [K03136]
- 108990514: transcription initiation factor IIE subunit beta-like [K03137]
- 108993503: transcription initiation factor IIE subunit beta-like [K03137]
- 109007124: transcription initiation factor IIF subunit alpha-like isoform X1 [K03138]
- 108991399: transcription initiation factor IIF subunit beta-like [K03139; EC 5.6.2.-]
- 108997057: general transcription factor IIF subunit 2 [K03139; EC 5.6.2.-]
- 109008276: transcription initiation factor IIF subunit beta-like [K03139; EC 5.6.2.-]
- 108985777: general transcription and DNA repair factor IIH subunit TFB1-3-like isoform X1 [K03141]
- 108990087: general transcription factor IIH subunit 2 [K03142]
- 108988327: general transcription and DNA repair factor IIH subunit TFB4 isoform X1 [K03143]
- 108990627: general transcription and DNA repair factor IIH subunit TFB2 [K03144]
- 108997443: general transcription and DNA repair factor IIH helicase subunit XPB1 [K10843; EC 5.6.2.4]
- 108986111: general transcription and DNA repair factor IIH helicase subunit XPD [K10844; EC 5.6.2.3]
- 109010990: general transcription and DNA repair factor IIH subunit TFB5 [K10845]
- 109003593: cyclin-dependent kinase D-3-like [K02202; EC 2.7.11.22, 2.7.11.23]
- 109020969: cyclin-dependent kinase D-3-like isoform X1 [K02202; EC 2.7.11.22, 2.7.11.23]
- 108993247: uncharacterized protein LOC108993247 isoform X1 [K10842]
- 109009746: cyclin-H1-1 isoform X1 [K06634]

Name of this pathway: Basal transcription factors - Juglans regia (English walnut)
KEGG pathway jre03022
Class: Genetic Information Processing > Transcription
